Phosphatidylglycerol biosynthesis in Primorskyibacter sedentarius

Class: Phospholipid metabolism. Proteins placed by automatic annotation (unreviewed entries).

Sub-pathway: phosphatidylglycerol from CDP-diacylglycerol
Step 2 of 2: phosphatidylglycerophosphatase (EC 3.1.3.27). Genes: EDD52_10751 (A0A4R3JBC6)
  a 1,2-diacyl-sn-glycero-3-phospho-(1'-sn-glycero-3'-phosphate) + H2O = a 1,2-diacyl-sn-glycero-3-phospho-(1'-sn-glycerol) + phosphate [RHEA:33751]
